Organism: Galdieria sulphuraria
Source: MapMan bin assignment (Mercator4 X4, Ensembl Plants 39)

Alpha-Aurora kinase (1):
Gasu_00160

KEULE assembly protein (2):
Gasu_11680, Gasu_61540

MapMan bin: Cell cycle > cytokinesis > cell-plate formation
Identifier: 13.4.2
Parent bin: Cell cycle > cytokinesis
Child terms with annotated genes: Cell cycle > cytokinesis > cell-plate formation > alpha-Aurora kinase (1); Cell cycle > cytokinesis > cell-plate formation > KEULE cell-plate-SNARE assembly protein (2)
